One subsystem of EMBL GEMs Labilibacter aurantiacus HQYD1, a genome-scale metabolic model of Labilibacter aurantiacus HQYD1: 7 reactions and 4 genes.
The model file names no subsystems; reactions are grouped by the subsystem or pathway that their identifiers have in BiGG, VMH, KEGG or MetaCyc, so a group may be only a fragment of its pathway.

reaction | equation | compartment | EC | gene rule | PMID
Quinon:iron(III) oxidoreductase | 2 Fe3+ [extracellular space] + Ubiquinol [cytosol] => 2 Fe2+ [extracellular space] + 2 H+ [extracellular space] + Ubiquinone [cytosol] | several | - | - | -
Flavodoxin : nadp reductase | 2 Flavodoxin reduced + H+ + NADH + 2 NADP+ <=> 2 Flavodoxin semi oxidized + NAD+ + 2 NADPH | cytosol | - | - | -
Cytochrome-c oxidase (2 protons translocated) periplasm | 4 H+ [cytosol] + 0.5 O2 [cytosol] + 2 Ferrocytochrome C [cytosol] => H2O [cytosol] + 2 H+ [periplasm] + 2 Ferricytochrome c [cytosol] | several | 1.9.3.1 | - | -
Cytochrome b Cytochrome c electron transfer | Ferrocytochrome c C42H53FeN8O6S2 + Ferricytochrome c <=> Ferricytochrome b + Ferrocytochrome C | cytosol | - | WP_068473526.1 | -
Cytochrome b Menaquinone oxidoreductase | Menaquinol 8 [cytosol] + 2 Ferricytochrome b [cytosol] => Menaquinone 8 [cytosol] + 2 H+ [periplasm] + 2 Ferrocytochrome c C42H53FeN8O6S2 [cytosol] | several | - | - | -
Ferredoxin NADH linked hydrogenase | 3 H+ + NADH + Ferredoxin (reduced form 4:2) => 2 H2 + NAD+ + Ferredoxin (oxidized form 4:2) | cytosol | - | WP_075602239.1 and WP_075602240.1 and WP_075602241.1 | -
Ferredoxin NADPH linked hydrogenase | 2 H2 + NADP+ + Ferredoxin (oxidized form 4:2) <=> 3 H+ + NADPH + Ferredoxin (reduced form 4:2) | cytosol | - | WP_075602239.1 and WP_075602240.1 and WP_075602241.1 | -

Subsystem: Energy Metabolism